Transport, extracellular in Aquimarina pacifica SW150
Subsystem of EMBL GEMs Aquimarina pacifica SW150, a genome-scale metabolic model of Aquimarina pacifica SW150. It holds 31 reactions and 15 genes.
The model file names no subsystems; reactions are grouped by the subsystem or pathway that their identifiers have in BiGG, VMH, KEGG or MetaCyc, so a group may be only a fragment of its pathway.

reaction | equation | compartment | EC | gene rule | PMID
4 aminobutyrate reversible transport in via proton symport | 4-Aminobutanoate [extracellular space] + H+ [extracellular space] ⇌ 4-Aminobutanoate [cytosol] + H+ [cytosol] | several | - | - | -
Acetaldehyde reversible transport | Acetaldehyde [extracellular space] ⇌ Acetaldehyde [cytosol] | several | - | none (spontaneous) | -
L alanine reversible transport via proton symport | L-Alanine [extracellular space] + H+ [extracellular space] ⇌ L-Alanine [cytosol] + H+ [cytosol] | several | - | WP_025741542.1 | -
Alanine-Sodium symporter | L-Alanine [extracellular space] + Sodium [extracellular space] → L-Alanine [cytosol] + Sodium [cytosol] | several | - | WP_025741542.1 or WP_025743947.1 | -
Choline transport via proton symport | Choline [extracellular space] + H+ [extracellular space] ⇌ Choline [cytosol] + H+ [cytosol] | several | - | - | -
CO2 transporter via diffusion | CO2 [extracellular space] ⇌ CO2 [cytosol] | several | - | none (spontaneous) | -
Deoxyadenosine transport in via proton symport | Deoxyadenosine [extracellular space] + H+ [extracellular space] → Deoxyadenosine [cytosol] + H+ [cytosol] | several | - | WP_025741184.1 | -
Deoxycytidine transport in via proton symport | Deoxycytidine [extracellular space] + H+ [extracellular space] → Deoxycytidine [cytosol] + H+ [cytosol] | several | - | WP_025741184.1 | -
Deoxyuridine transport in via proton symport | Deoxyuridine [extracellular space] + H+ [extracellular space] → Deoxyuridine [cytosol] + H+ [cytosol] | several | - | WP_025741184.1 | -
Ethanolamine transport via diffusion  extracellular | Ethanolamine [extracellular space] ⇌ Ethanolamine [cytosol] | several | - | - | -
Glyceraldehyde facilitated diffusion | D-Glyceraldehyde [extracellular space] ⇌ D-Glyceraldehyde [cytosol] | several | - | WP_025739413.1 | -
Glycolate transport via proton symport, reversible | Glycolate [extracellular space] + H+ [extracellular space] ⇌ Glycolate [cytosol] + H+ [cytosol] | several | - | - | -
Glycerol transport via channel | Glycerol [cytosol] ⇌ Glycerol [extracellular space] | several | - | WP_025739413.1 | -
Glycine reversible transport via proton symport | Glycine [extracellular space] + H+ [extracellular space] ⇌ Glycine [cytosol] + H+ [cytosol] | several | - | WP_025741542.1 | -
Glutathione transport | Reduced glutathione [extracellular space] → Reduced glutathione [cytosol] | several | - | - | -
H2O transport via diffusion | H2O [extracellular space] ⇌ H2O [cytosol] | several | - | WP_025743506.1 (can also be spontaneous) | -
H2St | Hydrogen sulfide [extracellular space] ⇌ Hydrogen sulfide [cytosol] | several | - | none (spontaneous) | -
Potassium reversible transport  via proton symport | H+ [extracellular space] + Potassium [extracellular space] → H+ [cytosol] + Potassium [cytosol] | several | - | WP_025742900.1 or WP_051477570.1 | -
Lactose transport via proton symport | H+ [extracellular space] + Lactose [extracellular space] ⇌ H+ [cytosol] + Lactose [cytosol] | several | - | - | -
Melibiose transport in via symport | H+ [extracellular space] + Melibiose [extracellular space] → H+ [cytosol] + Melibiose [cytosol] | several | - | - | -
Sodium proton antiporter  HNA is 11 | Sodium [cytosol] + H+ [extracellular space] → H+ [cytosol] + Sodium [extracellular space] | several | - | WP_025740754.1 or WP_025742224.1 or WP_025743101.1 | -
Ammonia reversible transport | Ammonium [extracellular space] ⇌ Ammonium [cytosol] | several | - | WP_025741406.1 (can also be spontaneous) | -
NMN transport via NMN glycohydrolase | H2O [cytosol] + NMN [extracellular space] → H+ [cytosol] + Nicotinamide [cytosol] + Alpha-D-Ribose 5-phosphate [cytosol] | several | 3.2.2.14 | - | -
O2 transport  diffusion | O2 [extracellular space] ⇌ O2 [cytosol] | several | - | none (spontaneous) | -
Phosphate reversible transport via symport | H+ [extracellular space] + Phosphate [extracellular space] ⇌ H+ [cytosol] + Phosphate [cytosol] | several | - | WP_025740066.1 | -
Pantothenate reversible transport via proton symport | H+ [extracellular space] + (R)-Pantothenate [extracellular space] ⇌ H+ [cytosol] + (R)-Pantothenate [cytosol] | several | - | WP_025739408.1 | -
L proline reversible transport via proton symport | H+ [extracellular space] + L-Proline [extracellular space] ⇌ H+ [cytosol] + L-Proline [cytosol] | several | - | WP_025741570.1 | -
Na+/Proline-L symporter | Sodium [extracellular space] + L-Proline [extracellular space] → Sodium [cytosol] + L-Proline [cytosol] | several | - | WP_025741570.1 | -
Spermidine transport out via proton antiport | Spermidine [cytosol] + H+ [extracellular space] → H+ [cytosol] + Spermidine [extracellular space] | several | - | WP_025740790.1 | -
Urea transport via facilitate diffusion | Urea [extracellular space] ⇌ Urea [cytosol] | several | - | WP_025739413.1 | -
Uridine transport in via proton symport | H+ [extracellular space] + Uridine [extracellular space] → H+ [cytosol] + Uridine [cytosol] | several | - | WP_025741184.1 | -

Genes: WP_025741542.1, WP_025743947.1, WP_025741184.1, WP_025739413.1, WP_025743506.1, WP_025742900.1, WP_051477570.1, WP_025740754.1, WP_025742224.1, WP_025743101.1, WP_025741406.1, WP_025740066.1, WP_025739408.1, WP_025741570.1, WP_025740790.1